Glyoxylate Metabolism in Crossiella equi NRRL B 24104
Subsystem of EMBL GEMs Crossiella equi NRRL B 24104, a genome-scale metabolic model of Crossiella equi NRRL B 24104. It holds 3 reactions and 3 genes.
The model file names no subsystems; reactions are grouped by the subsystem or pathway that their identifiers have in BiGG, VMH, KEGG or MetaCyc, so a group may be only a fragment of its pathway.

1. Glycerate kinase (GLYCK), EC 2.7.1.31
   ATP + (R)-Glycerate -> 3-Phospho-D-glycerate + ADP + H+  (cytosol)
   Genes: WP_086783006.1

2. Glycolate dehydrogenase (NAD) (GLYCLTDx), EC 1.1.1.79
   Glyoxylate + H+ + NADH -> Glycolate + NAD+  (cytosol)
   Genes: WP_086783314.1 or WP_086789569.1

3. Glycolate dehydrogenase (NADP) (GLYCLTDy), EC 1.1.1.79
   Glyoxylate + H+ + NADPH -> Glycolate + NADP+  (cytosol)
   Genes: WP_086783314.1

Genes: WP_086783006.1, WP_086783314.1, WP_086789569.1